Organism: Sellimonas intestinalis VE303-03, genome GCF_023008365.1 (Clostridia); 16 of 23 orthologous groups of one pathway present.

- AroGA, 3-deoxy-D-arabino-heptulosonate 7-phosphate (DAHP) synthase (COG2876; EC 2.5.1.54): K5I26_RS10350 (WP_024732784.1, 337 aa)
- AroG1, 3-deoxy-D-arabino-heptulosonate 7-phosphate (DAHP) synthase (COG0722; EC 2.5.1.54): K5I26_RS13270 (WP_270522217.1, 344 aa)
- AroB, 3-dehydroquinate synthetase (COG0337; EC 4.2.3.4): K5I26_RS10355 (WP_024732783.1, 352 aa)
- AroD, 3-dehydroquinate dehydratase (COG0710; EC 4.2.1.10): K5I26_RS10580 (WP_024732745.1, 250 aa)
- AroE, Shikimate 5-dehydrogenase (COG0169; EC 1.1.1.25): K5I26_RS10190 (WP_024732813.1, 290 aa)
- AroK, Shikimate kinase (COG0703; EC 2.7.1.71): K5I26_RS01985 (WP_024731562.1, 171 aa), K5I26_RS10195 (WP_048621982.1, 172 aa)
- AroA, 5-enolpyruvylshikimate-3-phosphate synthase (COG0128; EC 2.5.1.19): K5I26_RS13645 (WP_024732218.1, 433 aa)
- AroC, Chorismate synthase (COG0082; EC 4.2.3.5): K5I26_RS10300 (WP_024732794.1, 365 aa)
- PheA, Chorismate mutase (COG1605; EC 5.4.99.5): K5I26_RS10430 (WP_024732771.1, 376 aa)
- PheA2, Prephenate dehydratase (COG0077; EC 4.2.1.51): K5I26_RS10430 (WP_024732771.1, 376 aa)
- TyrA, Prephenate dehydrogenase (COG0287; EC 1.3.1.12): K5I26_RS13640 (WP_034594394.1, 363 aa)
- TrpD, Anthranilate phosphoribosyltransferase glycosyltransferase domain (COG0547; EC 2.4.2.18): K5I26_RS08310 (WP_024733151.1, 340 aa)
- TrpF, Phosphoribosylanthranilate isomerase (COG0135; EC 5.3.1.24): K5I26_RS08320 (WP_024733149.1, 204 aa)
- TrpC, Indole-3-glycerol phosphate synthase (COG0134; EC 4.1.1.48): K5I26_RS08315 (WP_024733150.1, 264 aa)
- TrpA, Tryptophan synthase alpha chain (COG0159; EC 4.2.1.20): K5I26_RS08330 (WP_024733147.1, 255 aa)
- TrpB, Tryptophan synthase beta chain (COG0133; EC 4.2.1.20): K5I26_RS08325 (WP_024733148.1, 394 aa)
Not found in this genome: AroG2 (COG3200), AroQ (COG0757), AroK2 (COG1685), AroH (COG4401), TrpE (COG0147), PabA (COG0512), TrpB2 (COG1350)

Pathway or system: Aromatic amino acid biosynthesis.
